# Nucleotide metabolism > purines > phosphotransfers > adenylate kinase

Organism: Tripterygium wilfordii
Source: MapMan bin assignment (PLAZA 5.0)

Genes assigned to this bin (11):
TWI14G0327, TWI39G0440, TWI14G1107, TWI12G0332, TWI38G2194, TWI34G1792, TWI63G1673, TWI39G0434, TWI15G1200, TWI36G0855, TWI36G1157

Identifier: 6.1.4.1
Parent bin: Nucleotide metabolism > purines > phosphotransfers
